Sucrose metabolism in Wylensekiella montiformis

Class: Glycan biosynthesis. Proteins placed by automatic annotation (unreviewed entries).

Other members. Genes: FYJ78_04690 (A0A6I2UVV6), FYJ78_12335 (A0A6I2V2Q3)
